Organism: Epilithonimonas mollis. Proteins placed by automatic annotation (unreviewed entries).

Sub-pathway: iminoaspartate from L-aspartate (oxidase route)
Step 1 of 1: L-aspartate oxidase (EC 1.4.3.16). Genes: SAMN05444371_1381 (A0A1M6PXG7)
  L-aspartate + O2 = iminosuccinate + H2O2 [RHEA:25876]

Sub-pathway: nicotinate D-ribonucleotide from nicotinate
Step 1 of 1: nicotinate phosphoribosyltransferase (EC 6.3.4.21). Genes: pncB (SAMN05444371_2004, A0A1M6RNN6)
  5-phospho-alpha-D-ribose 1-diphosphate + nicotinate + ATP + H2O = nicotinate beta-D-ribonucleotide + ADP + phosphate + diphosphate [RHEA:36163]

Sub-pathway: quinolinate from iminoaspartate
Step 1 of 1: quinolinate synthase (EC 2.5.1.72). Genes: nadA (SAMN05444371_1022, A0A1M6PD91)
  iminosuccinate + dihydroxyacetone phosphate = quinolinate + phosphate + 2 H2O + H(+) [RHEA:25888]

Sub-pathway: nicotinate D-ribonucleotide from quinolinate
Step 1 of 1: nicotinate-nucleotide diphosphorylase (carboxylating) (EC 2.4.2.19). Genes: SAMN05444371_1382 (A0A1M6PXJ9)
  nicotinate beta-D-ribonucleotide + CO2 + diphosphate = quinolinate + 5-phospho-alpha-D-ribose 1-diphosphate + 2 H(+) [RHEA:12733]

Sub-pathway: deamido-NAD(+) from nicotinate D-ribonucleotide
Step 1 of 1: nicotinate-nucleotide adenylyltransferase (EC 2.7.7.18). Genes: nadD (SAMN05444371_1832, A0A1M6RDV0)
  nicotinate beta-D-ribonucleotide + ATP + H(+) = deamido-NAD(+) + diphosphate [RHEA:22860]

Sub-pathway: NAD(+) from deamido-NAD(+) (ammonia route)
Step 1 of 1: NAD(+) synthase (EC 6.3.1.5). Genes: SAMN05444371_0594 (A0A1M6NRJ0)
  deamido-NAD(+) + NH4(+) + ATP = AMP + diphosphate + NAD(+) + H(+) [RHEA:21188]

Pathway: NAD(+) biosynthesis (cofactor biosynthesis) in Epilithonimonas mollis.
